Organism: Vitis vinifera

Inferred computationally, by protein orthology, from the curated rice pathway; names of forms and residue numbers follow that pathway's proteins.

Steps (the source gives no order):

Reaction 1: Translocation of FDML1:FDML2 heterodimer
FDML1:FDML2 heterodimer → FDML1:FDML2 heterodimer
Location: cytosol
Where:
  FDML1:FDML2 heterodimer = complex of Homologues of FDML1, Ghost homologue of FDML2
  Homologues of FDML1 = any of Vitvi06g00477, Vitvi13g01987

Reaction 2: Translocation of Hd3a:14-3-3 protein heterotetramer
Hd3a:GF14C heterotetramer → Hd3a:GF14C heterotetramer
Location: cytosol
Where:
  Hd3a:GF14C heterotetramer = complex of 2 Vitvi14g01226, 2 Ghost homologue of Hd3a

Participating genes (3): Vitvi06g00477, Vitvi13g01987, Vitvi14g01226

Name of the pathway: Flower development
Plant Reactome R-VVN-9609102; GO: flower development (GO:0009908)

Part of: Reproductive structure development